EMBL GEMs Pseudomonas rhizosphaerae DSM 16299: Glutamate metabolism
Organism: Pseudomonas rhizosphaerae DSM 16299
5 reactions and 8 genes.
The model file names no subsystems; reactions are grouped by the subsystem or pathway that their identifiers have in BiGG, VMH, KEGG or MetaCyc, so a group may be only a fragment of its pathway.

1. Glutamine synthetase (GLNS), EC 6.3.1.2
   ATP + L-Glutamate + Ammonium → ADP + L-Glutamine + H+ + Phosphate  (cytosol)
   Genes: WP_043191445.1 or WP_043192283.1

2. Glutaminase (GLUN), EC 6.3.5.5
   L-Glutamine + H2O → L-Glutamate + Ammonium  (cytosol)
   Genes: WP_043189377.1 or WP_043193168.1

3. Glutamate Decarboxylase (GLUDC), EC 4.1.1.15
   L-Glutamate + H+ → 4-Aminobutanoate + CO2  (cytosol)
   Genes: WP_043190973.1

4. Glutamate dehydrogenase  NAD (GLUDxi), EC 1.4.1.4
   L-Glutamate + H2O + NAD+ → 2-Oxoglutarate + H+ + NADH + Ammonium  (cytosol)
   Genes: WP_043187653.1

5. Glutamate synthase (NADPH) (GLUSy), EC 1.4.1.13
   2-Oxoglutarate + L-Glutamine + H+ + NADPH → 2 L-Glutamate + NADP+  (cytosol)
   Genes: WP_043191325.1 and WP_043191327.1

Genes: WP_043191445.1, WP_043192283.1, WP_043190973.1, WP_043187653.1, WP_043189377.1, WP_043193168.1, WP_043191325.1, WP_043191327.1